# Protein homeostasis > ubiquitin-proteasome system > ubiquitin-fold protein conjugation > SUMO conjugation (sumoylation) > ubiquitin-fold protein (SUMO)

Organism: Capsicum annuum
Source: MapMan bin assignment (PLAZA 5.0)

Genes assigned to this bin (10):
CAN.G479.5, CAN.G99.9, CAN.G337.66, CAN.G1197.1, CAN.G1493.2, CAN.G478.1, CAN.G931.3, CAN.G1635.15, CAN.G176.14, CAN.G1251.3

Identifier: 19.2.2.2.1
Parent bin: Protein homeostasis > ubiquitin-proteasome system > ubiquitin-fold protein conjugation > SUMO conjugation (sumoylation)
